Pathway: Protein export - Misgurnus anguillicaudatus (oriental weatherfish)
KEGG pathway manu03060
Organism: Misgurnus anguillicaudatus (oriental weatherfish) (Eukaryotes > Animals > Fishes > Cypriniformes)
Derived from the reference map by orthology, which does not show that the pathway is active here.
Class: Genetic Information Processing > Folding, sorting and degradation

[Genes]
- get3 (129444079): arsenite/tail-anchored protein-transporting ATPase [K01551; EC 7.3.2.7, 7.3.-.-]
- srp14 (129418059): signal recognition particle subunit SRP14 [K03104]
- srp19 (129414730): signal recognition particle subunit SRP19 [K03105]
- 129437303: signal recognition particle subunit SRP19 [K03105]
- srp54 (129417198): signal recognition particle subunit SRP54 [K03106; EC 3.6.5.4]
- srp68 (129430084): signal recognition particle subunit SRP68 [K03107]
- srp72 (129422287): signal recognition particle subunit SRP72 [K03108]
- srp9 (129429139): signal recognition particle subunit SRP9 [K03109]
- oxa1l (129438537): mitochondrial inner membrane protein OXA1L [K03217]
- sec61g (129425975): protein transport protein SEC61 subunit gamma and related proteins [K07342]
- sec61b (129448069): protein transport protein SEC61 subunit beta [K09481]
- hspa5 (129439563): endoplasmic reticulum chaperone BiP [K09490; EC 5.6.1.10]
- sec63 (129430083): translocation protein SEC63 [K09540]
- immp1l (129417840): mitochondrial inner membrane protease subunit 1 [K09647; EC 3.4.21.-]
- immp2l (129433597): mitochondrial inner membrane protease subunit 2 isoform X1 [K09648; EC 3.4.21.-]
- sec61a1b (129450119): protein transport protein SEC61 subunit alpha [K10956]
- sec61a1a (129450754): protein transport protein SEC61 subunit alpha [K10956]
- srprb (141361445): signal recognition particle receptor subunit beta [K12272]
- sec62 (129441900): translocation protein SEC62 [K12275]
- spcs1 (129428081): signal peptidase complex subunit 1 [K12946; EC 3.4.-.-]
- spcs2 (129437498): signal peptidase complex subunit 2 [K12947; EC 3.4.-.-]
- spcs3 (129444407): signal peptidase complex subunit 3 [K12948; EC 3.4.-.-]
- 129419603: signal peptidase I [K13280; EC 3.4.21.89]
- sec11a (129419604): signal peptidase I [K13280; EC 3.4.21.89]
- srpra (129419357): signal recognition particle receptor subunit alpha [K13431]
- sgta (129427948): small glutamine-rich tetratricopeptide repeat-containing protein alpha [K16365]
- get1 (129437451): tail-anchored protein insertion receptor [K22384]
- get4 (129420622): Golgi to ER traffic protein 4 [K23387]
- ubl4a (129413807): ubiquitin-like protein 4 [K23388]
- bag6 (129438318): large proline-rich protein BAG6 [K23390]
- bag6l (129455411): large proline-rich protein BAG6 [K23390]
- tmem208 (129448331): SRP-independent targeting protein 2 [K27164]
